Bostr.30275s0267 targets
Boechera stricta, PlantRegMap

Method: promoter motif matches that lie in conserved elements or pass the FunTFBS conservation filter

Targets with a functional binding site (FunTFBS) (68):
Bostr.0556s0341, Bostr.0556s0508, Bostr.0556s0511, Bostr.0556s0653, Bostr.0556s0695, Bostr.0568s0526, Bostr.10064s0022, Bostr.10273s0042, Bostr.10273s0091, Bostr.13129s0073, Bostr.13129s0079, Bostr.13208s0028, Bostr.13208s0051, Bostr.13671s0418, Bostr.1460s0050, Bostr.15774s0279, Bostr.15774s0280, Bostr.19424s0711, Bostr.19424s1017, Bostr.20055s0045, Bostr.20129s0116, Bostr.2021s0031, Bostr.20505s0096, Bostr.22252s0031, Bostr.22252s0219,
Bostr.23794s0094, Bostr.23794s0558, Bostr.23794s0655, Bostr.23794s0656, Bostr.25375s0023, Bostr.2570s0233, Bostr.2570s0269, Bostr.25993s0138, Bostr.25993s0300, Bostr.2618s0002, Bostr.26527s0127, Bostr.26613s0005, Bostr.26833s0167, Bostr.26833s0444, Bostr.26833s0677, Bostr.26833s0738, Bostr.26833s0806, Bostr.26959s0229, Bostr.27991s0154, Bostr.27991s0164, Bostr.28625s0315, Bostr.2902s0265, Bostr.2983s0085, Bostr.3279s0034, Bostr.3877s0056,
Bostr.5022s0043, Bostr.5022s0066, Bostr.5022s0133, Bostr.5022s0143, Bostr.6864s0243, Bostr.7128s0218, Bostr.7128s0219, Bostr.7128s0491, Bostr.7200s0043, Bostr.7200s0175, Bostr.7365s0072, Bostr.7867s0203, Bostr.7867s0967, Bostr.7867s1071, Bostr.7867s1327, Bostr.7867s1328, Bostr.7867s1382, Bostr.9600s0017

Targets with a motif in a conserved element (294):
Bostr.0124s0023, Bostr.0124s0103, Bostr.0556s0005, Bostr.0556s0195, Bostr.0556s0254, Bostr.0556s0391, Bostr.0556s0594, Bostr.0556s0791, Bostr.0568s0112, Bostr.0568s0314, Bostr.0568s0398, Bostr.0568s0478, Bostr.0568s0504, Bostr.0568s0555, Bostr.0597s0055, Bostr.0597s0098, Bostr.0597s0099, Bostr.10058s0017, Bostr.10064s0071, Bostr.10199s0080, Bostr.10199s0159, Bostr.10273s0023, Bostr.10273s0179, Bostr.10273s0267, Bostr.10273s0268,
Bostr.10273s0292, Bostr.10273s0441, Bostr.10689s0123, Bostr.11568s0052, Bostr.11793s0022, Bostr.11793s0023, Bostr.11793s0066, Bostr.12645s0018, Bostr.12659s0210, Bostr.12659s0246, Bostr.12659s0410, Bostr.13083s0024, Bostr.13129s0039, Bostr.13129s0057, Bostr.13129s0058, Bostr.13129s0120, Bostr.13129s0176, Bostr.13129s0235, Bostr.13129s0346, Bostr.13158s0032, Bostr.13158s0143, Bostr.13158s0163, Bostr.13158s0220, Bostr.13158s0240, Bostr.13158s0263,
Bostr.13158s0305, Bostr.13553s0008, Bostr.13671s0014, Bostr.13671s0261, Bostr.13671s0313, Bostr.13671s0346, Bostr.13671s0392, Bostr.13671s0393, Bostr.13671s0432, Bostr.13671s0466, Bostr.1460s0073, Bostr.1460s0087, Bostr.1460s0147, Bostr.1460s0172, Bostr.15654s0067, Bostr.15697s0094, Bostr.15697s0168, Bostr.15697s0358, Bostr.15774s0006, Bostr.15774s0059, Bostr.15774s0066, Bostr.15774s0080, Bostr.15774s0178, Bostr.15774s0191, Bostr.17584s0017,
Bostr.1774s0008, Bostr.18351s0119, Bostr.18351s0196, Bostr.18351s0246, Bostr.18351s0286, Bostr.18351s0302, Bostr.18473s0062, Bostr.18473s0179, Bostr.18473s0264, Bostr.18473s0271, Bostr.18473s0281, Bostr.19046s0017, Bostr.19046s0082, Bostr.19424s0156, Bostr.19424s0372, Bostr.19424s0417, Bostr.19424s0421, Bostr.19424s0563, Bostr.19424s0592, Bostr.19424s0660, Bostr.19424s0681, Bostr.19424s0737, Bostr.19424s0766, Bostr.19424s0792, Bostr.19424s0800,
Bostr.19424s0801, Bostr.19424s0812, Bostr.19424s1161, Bostr.20055s0023, Bostr.20129s0031, Bostr.20129s0210, Bostr.20129s0215, Bostr.20129s0235, Bostr.20129s0274, Bostr.20129s0334, Bostr.20129s0365, Bostr.20129s0368, Bostr.20505s0018, Bostr.20903s0069, Bostr.2128s0044, Bostr.22157s0091, Bostr.22252s0010, Bostr.22252s0032, Bostr.22252s0070, Bostr.22252s0108, Bostr.22252s0187, Bostr.22252s0328, Bostr.23794s0092, Bostr.23794s0109, Bostr.23794s0188,
Bostr.23794s0357, Bostr.23794s0460, Bostr.23794s0526, Bostr.23794s0743, Bostr.2392s0062, Bostr.24513s0084, Bostr.24513s0199, Bostr.24898s0001, Bostr.25219s0128, Bostr.25219s0184, Bostr.25219s0289, Bostr.25219s0323, Bostr.25219s0365, Bostr.25219s0397, Bostr.25219s0464, Bostr.25219s0556, Bostr.25463s0095, Bostr.25463s0140, Bostr.25463s0167, Bostr.25463s0324, Bostr.25463s0360, Bostr.25463s0373, Bostr.25494s0036, Bostr.25494s0050, Bostr.25570s0008,
Bostr.2570s0169, Bostr.2570s0280, Bostr.2570s0288, Bostr.25849s0017, Bostr.25993s0004, Bostr.25993s0059, Bostr.25993s0066, Bostr.25993s0108, Bostr.25993s0242, Bostr.25993s0243, Bostr.25993s0411, Bostr.25993s0488, Bostr.25993s0513, Bostr.25993s0524, Bostr.25993s0571, Bostr.2618s0033, Bostr.2618s0066, Bostr.26326s0065, Bostr.26527s0039, Bostr.26527s0105, Bostr.26527s0373, Bostr.26527s0374, Bostr.26675s0023, Bostr.26675s0058, Bostr.26675s0093,
Bostr.26675s0136, Bostr.26675s0170, Bostr.26675s0262, Bostr.26675s0338, Bostr.26675s0409, Bostr.26675s0436, Bostr.26675s0448, Bostr.26833s0010, Bostr.26833s0021, Bostr.26833s0088, Bostr.26833s0165, Bostr.26833s0456, Bostr.26833s0514, Bostr.26833s0542, Bostr.26833s0609, Bostr.26833s0624, Bostr.26833s0710, Bostr.26833s0855, Bostr.26833s0924, Bostr.26959s0080, Bostr.26959s0112, Bostr.26959s0150, Bostr.26959s0207, Bostr.26959s0350, Bostr.26959s0355,
Bostr.27895s0090, Bostr.27991s0007, Bostr.27991s0094, Bostr.28243s0022, Bostr.28625s0001, Bostr.28625s0022, Bostr.28625s0163, Bostr.28625s0191, Bostr.2902s0187, Bostr.2902s0201, Bostr.2902s0209, Bostr.2902s0233, Bostr.2902s0297, Bostr.29223s0014, Bostr.29223s0019, Bostr.29246s0010, Bostr.29514s0016, Bostr.29827s0201, Bostr.29827s0215, Bostr.2983s0112, Bostr.30275s0045, Bostr.30275s0141, Bostr.30275s0151, Bostr.30275s0276, Bostr.30275s0421,
Bostr.3148s0023, Bostr.3148s0062, Bostr.3148s0076, Bostr.3148s0079, Bostr.3148s0088, Bostr.3148s0264, Bostr.3148s0278, Bostr.3288s0105, Bostr.3288s0131, Bostr.3288s0165, Bostr.3359s0003, Bostr.3359s0042, Bostr.3359s0074, Bostr.3359s0075, Bostr.3640s0026, Bostr.3640s0033, Bostr.3877s0009, Bostr.4824s0023, Bostr.4824s0026, Bostr.5022s0071, Bostr.5022s0084, Bostr.5325s0004, Bostr.5325s0014, Bostr.5325s0095, Bostr.6251s0051,
Bostr.6251s0076, Bostr.6251s0114, Bostr.6251s0115, Bostr.6251s0147, Bostr.6251s0174, Bostr.6864s0015, Bostr.6864s0169, Bostr.6864s0200, Bostr.6864s0201, Bostr.6864s0261, Bostr.7128s0094, Bostr.7128s0120, Bostr.7128s0152, Bostr.7128s0320, Bostr.7128s0497, Bostr.7128s0569, Bostr.7128s0611, Bostr.7128s0612, Bostr.7128s0620, Bostr.7128s0675, Bostr.7200s0169, Bostr.7867s0042, Bostr.7867s0066, Bostr.7867s0155, Bostr.7867s0222,
Bostr.7867s0284, Bostr.7867s0327, Bostr.7867s0428, Bostr.7867s0475, Bostr.7867s0636, Bostr.7867s0686, Bostr.7867s0691, Bostr.7867s0717, Bostr.7867s0756, Bostr.7867s1047, Bostr.7867s1058, Bostr.7867s1419, Bostr.7867s1488, Bostr.7867s1541, Bostr.7903s0043, Bostr.7903s0166, Bostr.8819s0145, Bostr.9345s0010, Bostr.9928s0002
